Pyridoxal phosphate biosynthesis in Bremerella volcania Pan97

Genome GCF_007748115.1 (Planctomycetota); 4 of 8 orthologous groups present.

- PdxB, 4-phosphoerythronate dehydrogenase (COG1052; EC 1.1.1.290): Pan97_RS16065 (WP_165698797.1, 324 aa), Pan97_RS23080 (WP_144976749.1, 331 aa)
  4-phospho-D-erythronate + NAD(+) = (R)-3-hydroxy-2-oxo-4-phosphooxybutanoate + NADH + H(+)
- dxs, Deoxyxylulose-5-phosphate synthase (COG1154; EC 2.2.1.7): Pan97_RS09345 (WP_144971887.1, 635 aa)
  D-glyceraldehyde 3-phosphate + pyruvate + H(+) = 1-deoxy-D-xylulose 5-phosphate + CO2
- pdxA, 4-hydroxy-L-threonine phosphate dehydrogenase PdxA (COG1995; EC 1.1.1.262): Pan97_RS01280 (WP_241676350.1, 332 aa)
  4-(phosphooxy)-L-threonine + NAD(+) = 3-amino-2-oxopropyl phosphate + CO2 + NADH
- pdxJ, Pyridoxine 5'-phosphate synthase PdxJ (COG0854; EC 2.6.99.2): Pan97_RS12655 (WP_144973057.1, 237 aa)
  3-amino-2-oxopropyl phosphate + 1-deoxy-D-xylulose 5-phosphate = pyridoxine 5'-phosphate + phosphate + 2 H2O + H(+)
Not found in this genome: pdxK (COG2240), pdxH (COG0259), SNZ1 (COG0214), SNZ2 (COG0311)
